Peptidoglycan biosynthesis in Ascidiaceihabitans donghaensis

Class: Cell wall biogenesis. Proteins placed by automatic annotation (unreviewed entries).

Member: D-alanine--D-alanine ligase (EC 6.3.2.4). Genes: ddlB (ASD8599_02566, A0A2R8BFS8)
  2 D-alanine + ATP = D-alanyl-D-alanine + ADP + phosphate + H(+) [RHEA:11224]
Member: UDP-N-acetylmuramate dehydrogenase (EC 1.3.1.98). Genes: murB (ASD8599_02567, A0A2R8BFF4)
  UDP-N-acetyl-alpha-D-muramate + NADP(+) = UDP-N-acetyl-3-O-(1-carboxyvinyl)-alpha-D-glucosamine + NADPH + H(+) [RHEA:12248]
Member: glutamate racemase (EC 5.1.1.3). Genes: murI (ASD8599_02409, A0A2R8BF75)
  L-glutamate = D-glutamate [RHEA:12813]
Member: UDP-N-acetylmuramoyl-L-alanine--D-glutamate ligase (EC 6.3.2.9). Genes: murD (ASD8599_02580, A0A2R8BFJ1)
  UDP-N-acetyl-alpha-D-muramoyl-L-alanine + D-glutamate + ATP = UDP-N-acetyl-alpha-D-muramoyl-L-alanyl-D-glutamate + ADP + phosphate + H(+) [RHEA:16429]
Member: UDP-N-acetylglucosamine 1-carboxyvinyltransferase (EC 2.5.1.7). Genes: murA (ASD8599_00532, A0A2R8B9S6)
  phosphoenolpyruvate + UDP-N-acetyl-alpha-D-glucosamine = UDP-N-acetyl-3-O-(1-carboxyvinyl)-alpha-D-glucosamine + phosphate [RHEA:18681]
Member: UDP-N-acetylmuramate--L-alanine ligase (EC 6.3.2.8). Genes: murC (ASD8599_02574, A0A2R8BFJ3)
  UDP-N-acetyl-alpha-D-muramate + L-alanine + ATP = UDP-N-acetyl-alpha-D-muramoyl-L-alanine + ADP + phosphate + H(+) [RHEA:23372]
Member: UDP-N-acetylmuramoyl-L-alanyl-D-glutamate--2,6-diaminopimelate ligase (EC 6.3.2.13). Genes: murE (ASD8599_02583, A0A2R8BFE6)
  UDP-N-acetyl-alpha-D-muramoyl-L-alanyl-D-glutamate + meso-2,6-diaminopimelate + ATP = UDP-N-acetyl-alpha-D-muramoyl-L-alanyl-gamma-D-glutamyl-meso-2,6-diaminopimelate + ADP + phosphate + H(+) [RHEA:23676]
Member: peptidoglycan glycosyltransferase (EC 2.4.99.28). Genes: mtgA (ASD8599_00235, A0A2R8B910), pbpC (ASD8599_00405, A0A2R8B9F4), mrcA (ASD8599_02287, A0A2R8BEU6), pbpG (ASD8599_03581, A0A2R8BIA3), mrdB (ASD8599_03886, A0A2R8BPF9)
  [GlcNAc-(1->4)-Mur2Ac(oyl-L-Ala-gamma-D-Glu-L-Lys-D-Ala-D-Ala)](n)-di-trans,octa-cis-undecaprenyl diphosphate + beta-D-GlcNAc-(1->4)-Mur2Ac(oyl-L-Ala-gamma-D-Glu-L-Lys-D-Ala-D-Ala)-di-trans,octa-cis-undecaprenyl diphosphate = [GlcNAc-(1->4)-Mur2Ac(oyl-L-Ala-gamma-D-Glu-L-Lys-D-Ala-D-Ala)](n+1)-di-trans,octa-cis-undecaprenyl diphosphate + di-trans,octa-cis-undecaprenyl diphosphate + H(+) [RHEA:23708]
Member: UDP-N-acetylmuramoyl-tripeptide--D-alanyl-D-alanine ligase (EC 6.3.2.10). Genes: murF (ASD8599_02582, A0A2R8BFF1)
  D-alanyl-D-alanine + UDP-N-acetyl-alpha-D-muramoyl-L-alanyl-gamma-D-glutamyl-meso-2,6-diaminopimelate + ATP = UDP-N-acetyl-alpha-D-muramoyl-L-alanyl-gamma-D-glutamyl-meso-2,6-diaminopimeloyl-D-alanyl-D-alanine + ADP + phosphate + H(+) [RHEA:28374]
Member: phospho-N-acetylmuramoyl-pentapeptide-transferase (EC 2.7.8.13). Genes: mraY (ASD8599_02581, A0A2R8BFH3)
  UDP-N-acetyl-alpha-D-muramoyl-L-alanyl-gamma-D-glutamyl-meso-2,6-diaminopimeloyl-D-alanyl-D-alanine + di-trans,octa-cis-undecaprenyl phosphate = di-trans,octa-cis-undecaprenyl diphospho-N-acetyl-alpha-D-muramoyl-L-alanyl-D-glutamyl-meso-2,6-diaminopimeloyl-D-alanyl-D-alanine + UMP [RHEA:28386]
Member: undecaprenyldiphospho-muramoylpentapeptide beta-N-acetylglucosaminyltransferase (EC 2.4.1.227). Genes: murG_2 (ASD8599_02575, A0A2R8BFJ8)
  di-trans,octa-cis-undecaprenyl diphospho-N-acetyl-alpha-D-muramoyl-L-alanyl-D-glutamyl-meso-2,6-diaminopimeloyl-D-alanyl-D-alanine + UDP-N-acetyl-alpha-D-glucosamine = di-trans,octa-cis-undecaprenyl diphospho-[N-acetyl-alpha-D-glucosaminyl-(1->4)]-N-acetyl-alpha-D-muramoyl-L-alanyl-D-glutamyl-meso-2,6-diaminopimeloyl-D-alanyl-D-alanine + UDP + H(+) [RHEA:31227]
Other members. Genes: erfK_1 (ASD8599_00159, A0A2R8B8N6), ASD8599_00157 (A0A2R8B973), ASD8599_00959 (A0A2R8BAZ4), dacC (ASD8599_01480, A0A2R8BCE8), ASD8599_02156 (A0A2R8BEG0), erfK_2 (ASD8599_03495, A0A2R8BI19), murJ (ASD8599_03436, A0A2R8BI40), ASD8599_03721 (A0A2R8BIQ3)
